Pathway: Pentose phosphate pathway - Agarivorans sp. OAG1
KEGG pathway agar00030
Organism: Agarivorans sp. OAG1 (Prokaryotes > Bacteria > other Gammaproteobacteria > Agarivorans)
The steps and any description are KEGG's general ones. This genome's genes are matched to them by orthology.
Class: Metabolism > Carbohydrate metabolism

[Pentose phosphate pathway, non-oxidative phase, fructose-6P => ribose-5P (module M00007, complete in this genome)]
(1) D-Fructose 6-phosphate + D-Glyceraldehyde 3-phosphate <=> D-Erythrose 4-phosphate + D-Xylulose 5-phosphate (R01067, EC 2.2.1.1). Catalysed by transketolase: tkt (OAG1_34430), tkt1 (OAG1_38890).
(2) D-Erythrose 4-phosphate + D-Fructose 6-phosphate <=> Sedoheptulose 7-phosphate + D-Glyceraldehyde 3-phosphate. Sedoheptulose 7-phosphate + D-Glyceraldehyde 3-phosphate <=> D-Erythrose 4-phosphate + D-Fructose 6-phosphate (R08575, EC 2.2.1.2). Catalysed by transaldolase: tal (OAG1_38880).
(3) Sedoheptulose 7-phosphate + D-Glyceraldehyde 3-phosphate <=> D-Ribose 5-phosphate + D-Xylulose 5-phosphate (R01641, EC 2.2.1.1). Catalysed by transketolase: tkt, tkt1.
(4) D-Xylulose 5-phosphate <=> D-Ribulose 5-phosphate. D-Ribulose 5-phosphate <=> D-Xylulose 5-phosphate (R01529, EC 5.1.3.1). Catalysed by ribulose-phosphate 3-epimerase: rpe (OAG1_36260).
(5) D-Ribulose 5-phosphate <=> D-Ribose 5-phosphate. D-Ribose 5-phosphate <=> D-Ribulose 5-phosphate (R01056, EC 5.3.1.6). Catalysed by ribose 5-phosphate isomerase A: rpiA (OAG1_33970).

[Pentose phosphate pathway (Pentose phosphate cycle) (module M00004, partly present)]
(1) beta-D-Glucose 6-phosphate => D-Glucono-1,5-lactone 6-phosphate. Reaction R02736 or R10907. No gene is listed for this step.
(2) D-Glucono-1,5-lactone 6-phosphate => 6-Phospho-D-gluconate. Reaction R02035. No gene is listed for this step.
(3) 6-Phospho-D-gluconate => D-Ribulose 5-phosphate. Reaction R01528 or R10221. No gene is listed for this step.
(4) D-Ribulose 5-phosphate <=> D-Xylulose 5-phosphate. Reaction R01529 (rpe), as in step 4 of module M00007.
(5) From the product of step 3: D-Ribulose 5-phosphate <=> D-Ribose 5-phosphate. Reaction R01056 (rpiA), as in step 5 of module M00007.
(6) D-Ribose 5-phosphate + D-Xylulose 5-phosphate <=> Sedoheptulose 7-phosphate + D-Glyceraldehyde 3-phosphate. Reaction R01641 (tkt, tkt1), as in step 3 of module M00007.
(7) Sedoheptulose 7-phosphate + D-Glyceraldehyde 3-phosphate <=> D-Erythrose 4-phosphate + D-Fructose 6-phosphate. Reaction R08575 (tal), as in step 2 of module M00007.
(8) D-Erythrose 4-phosphate + D-Xylulose 5-phosphate <=> D-Fructose 6-phosphate + D-Glyceraldehyde 3-phosphate. Reaction R01067 (tkt, tkt1), as in step 1 of module M00007.
(9) D-Fructose 6-phosphate <=> alpha-D-Glucose 6-phosphate. alpha-D-Glucose 6-phosphate <=> D-Fructose 6-phosphate (R13199, EC 5.3.1.9). Catalysed by glucose-6-phosphate isomerase: pgi (OAG1_41610).
(10) alpha-D-Glucose 6-phosphate <=> beta-D-Glucose 6-phosphate (R02739, EC 5.3.1.9). Catalysed by glucose-6-phosphate isomerase: pgi.

[Formaldehyde assimilation, ribulose monophosphate pathway (module M00345, partly present)]
(1) D-Ribulose 5-phosphate + Formaldehyde <=> D-arabino-Hex-3-ulose 6-phosphate. Reaction R05338. No gene is listed for this step.
(2) D-arabino-Hex-3-ulose 6-phosphate <=> D-Fructose 6-phosphate. Reaction R05339. No gene is listed for this step.
(3) D-Fructose 6-phosphate => D-Fructose 1,6-bisphosphate. ATP + D-Fructose 6-phosphate <=> ADP + D-Fructose 1,6-bisphosphate (R00756, EC 2.7.1.11). Catalysed by 6-phosphofructokinase 1: pfkA (OAG1_18230).
(4) D-Fructose 1,6-bisphosphate <=> D-Glyceraldehyde 3-phosphate. D-Fructose 1,6-bisphosphate <=> Glycerone phosphate + D-Glyceraldehyde 3-phosphate (R01068, EC 4.1.2.13). Catalysed by fructose-bisphosphate aldolase, class II: fbaA (OAG1_34400).

[Entner-Doudoroff pathway, glucose-6P => glyceraldehyde-3P + pyruvate (module M00008, partly present)]
(1) beta-D-Glucose 6-phosphate => D-Glucono-1,5-lactone 6-phosphate. Reaction R02736. No gene is listed for this step.
(2) D-Glucono-1,5-lactone 6-phosphate => 6-Phospho-D-gluconate. Reaction R02035. No gene is listed for this step.
(3) 6-Phospho-D-gluconate => 2-Dehydro-3-deoxy-6-phospho-D-gluconate. 6-Phospho-D-gluconate <=> 2-Dehydro-3-deoxy-6-phospho-D-gluconate + H2O (R02036, EC 4.2.1.12). Catalysed by phosphogluconate dehydratase: edd (OAG1_10260).
(4) 2-Dehydro-3-deoxy-6-phospho-D-gluconate <=> D-Glyceraldehyde 3-phosphate + Pyruvate (R05605, EC 4.1.2.14). Catalysed by 2-dehydro-3-deoxyphosphogluconate aldolase / (4S)-4-hydroxy-2-oxoglutarate aldolase: OAG1_24480, OAG1_34200.

[Further reactions]
* D-Ribose 5-phosphate <=> 5-Phospho-alpha-D-ribose 1-diphosphate. ATP + D-Ribose 5-phosphate <=> AMP + 5-Phospho-alpha-D-ribose 1-diphosphate (R01049, EC 2.7.6.1). Catalysed by ribose-phosphate pyrophosphokinase: prs (OAG1_13860).
* 2-Dehydro-3-deoxy-D-gluconate => 2-Dehydro-3-deoxy-6-phospho-D-gluconate. ATP + 2-Dehydro-3-deoxy-D-gluconate <=> ADP + 2-Dehydro-3-deoxy-6-phospho-D-gluconate (R01541, EC 2.7.1.45). Catalysed by 2-dehydro-3-deoxygluconokinase: OAG1_24490, OAG1_34190.
* D-Fructose 1,6-bisphosphate => D-Fructose 6-phosphate. D-Fructose 1,6-bisphosphate + H2O <=> D-Fructose 6-phosphate + Orthophosphate (R00762, EC 3.1.3.11). Catalysed by fructose-1,6-bisphosphatase II: glpX (OAG1_37100); fructose-1,6-bisphosphatase I: fbp (OAG1_18610).
* alpha-D-Glucose 6-phosphate <=> beta-D-Fructose 6-phosphate (R02740, EC 5.3.1.9). Catalysed by glucose-6-phosphate isomerase: pgi.
* D-Gluconic acid => 6-Phospho-D-gluconate. ATP + D-Gluconic acid <=> ADP + 6-Phospho-D-gluconate (R01737, EC 2.7.1.12). Catalysed by gluconokinase: OAG1_10250.
* D-Glucono-1,5-lactone => D-Gluconic acid. D-Glucono-1,5-lactone + H2O <=> D-Gluconic acid (R01519, EC 3.1.1.17). Catalysed by gluconolactonase: gnl (OAG1_09620).
* alpha-D-Ribose 1-phosphate <=> D-Ribose 5-phosphate (R01057, EC 5.4.2.2, 5.4.2.7). Catalysed by phosphoglucomutase: pgm (OAG1_21600); phosphopentomutase: deoB (OAG1_08290).
* 2-Deoxy-D-ribose 1-phosphate <=> 2-Deoxy-D-ribose 5-phosphate (R02749, EC 5.4.2.7). Catalysed by phosphopentomutase: deoB.
* 2-Deoxy-D-ribose 5-phosphate <=> D-Glyceraldehyde 3-phosphate. 2-Deoxy-D-ribose 5-phosphate <=> D-Glyceraldehyde 3-phosphate + Acetaldehyde (R01066, EC 4.1.2.4). Catalysed by deoxyribose-phosphate aldolase: deoC (OAG1_08270).
* D-Ribose 1,5-bisphosphate => 5-Phospho-alpha-D-ribose 1-diphosphate. D-Ribose 1,5-bisphosphate + ATP <=> 5-Phospho-alpha-D-ribose 1-diphosphate + ADP (R06836, EC 2.7.4.23). Catalysed by ribose 1,5-bisphosphokinase: phnN (OAG1_27640).

[Modules complete in this genome]
* PRPP biosynthesis, ribose-5P => PRPP (M00005)
* Pentose phosphate pathway, non-oxidative phase, fructose-6P => ribose-5P (M00007)
